Pyruvate metabolism - Hippoglossus stenolepis (Pacific halibut)
KEGG pathway hsp00620
Organism: Hippoglossus stenolepis (Pacific halibut) (Eukaryotes > Animals > Fishes > other Teleostei)
The steps and any description are KEGG's general ones. This genome's genes are matched to them by orthology.
Class: Metabolism > Carbohydrate metabolism

## Pyruvate oxidation, pyruvate => acetyl-CoA (module M00307, complete in this genome)
(1) Pyruvate + Thiamin diphosphate => 2-(alpha-Hydroxyethyl)thiamine diphosphate. Pyruvate + Thiamin diphosphate <=> 2-(alpha-Hydroxyethyl)thiamine diphosphate + CO2 (R00014, EC 1.2.4.1). Catalysed by pyruvate dehydrogenase E1 component subunit alpha: pdha1b (118098335), pdha1a (118122033); pyruvate dehydrogenase E1 component subunit beta: pdhb (118105165).
(2) 2-(alpha-Hydroxyethyl)thiamine diphosphate + Enzyme N6-(lipoyl)lysine <=> [Dihydrolipoyllysine-residue acetyltransferase] S-acetyldihydrolipoyllysine + Thiamin diphosphate (R03270, EC 1.2.4.1). Catalysed by pyruvate dehydrogenase E1 component subunit alpha: pdha1b, pdha1a; pyruvate dehydrogenase E1 component subunit beta: pdhb.
(3) [Dihydrolipoyllysine-residue acetyltransferase] S-acetyldihydrolipoyllysine <=> Acetyl-CoA + Enzyme N6-(dihydrolipoyl)lysine. Acetyl-CoA + Enzyme N6-(dihydrolipoyl)lysine <=> CoA + [Dihydrolipoyllysine-residue acetyltransferase] S-acetyldihydrolipoyllysine (R02569, EC 2.3.1.12). Catalysed by pyruvate dehydrogenase E2 component (dihydrolipoyllysine-residue acetyltransferase): dlat (118121971).
  Alternative to steps 1-3: Pyruvate => Acetyl-CoA. Pyruvate + CoA + NAD+ <=> Acetyl-CoA + CO2 + NADH + H+ (R00209, EC 1.2.1.104). Catalysed by pyruvate dehydrogenase E1 component subunit alpha: pdha1b, pdha1a; pyruvate dehydrogenase E1 component subunit beta: pdhb; dihydrolipoyl dehydrogenase: dldh (118109657); pyruvate dehydrogenase E2 component (dihydrolipoyllysine-residue acetyltransferase): dlat.
(4) Enzyme N6-(dihydrolipoyl)lysine <=> Enzyme N6-(lipoyl)lysine. Enzyme N6-(dihydrolipoyl)lysine + NAD+ <=> Enzyme N6-(lipoyl)lysine + NADH + H+ (R07618, EC 1.8.1.4). Catalysed by dihydrolipoyl dehydrogenase: dldh.

## Further reactions
  (S)-Malate <=> Pyruvate + CO2. (S)-Malate + NADP+ <=> Pyruvate + CO2 + NADPH + H+ (R00216, EC 1.1.1.40). Catalysed by malate dehydrogenase (oxaloacetate-decarboxylating)(NADP+): me1 (118114112), me3 (118119785).
  Oxaloacetate <=> (S)-Malate. (S)-Malate + NAD+ <=> Oxaloacetate + NADH + H+ (R00342, EC 1.1.1.37). Catalysed by malate dehydrogenase: 118099123, mdh1ab (118118942); malate dehydrogenase: mdh2 (118113563).
  Phosphoenolpyruvate => Pyruvate. ATP + Pyruvate <=> ADP + Phosphoenolpyruvate (R00200, EC 2.7.1.40). Catalysed by pyruvate kinase: pkma (118105145), 118109139, pklr (118113535).
  Acetyl phosphate => Acetate. Acetyl phosphate + H2O <=> Acetate + Orthophosphate (R00317, EC 3.6.1.7). Catalysed by acylphosphatase: acyp1 (118116482), 118119339.
  Acetate <=> Acetyl adenylate. ATP + Acetate <=> Diphosphate + Acetyl adenylate (R00316, EC 6.2.1.1). Catalysed by acetyl-CoA synthetase: 118099253, acss2 (118110877), acss2l (118118391), acss1 (118119269).
  Acetyl adenylate <=> Acetyl-CoA. Acetyl adenylate + CoA <=> AMP + Acetyl-CoA (R00236, EC 6.2.1.1). Catalysed by acetyl-CoA synthetase: 118099253, acss2, acss2l, acss1.
  Acetyl-CoA => Acetoacetyl-CoA. 2 Acetyl-CoA <=> CoA + Acetoacetyl-CoA (R00238, EC 2.3.1.9). Catalysed by acetyl-CoA C-acetyltransferase: acat2 (118099212), acat1 (118121996).
  (S)-Malate <=> Pyruvate. (S)-Malate + NAD+ <=> Pyruvate + CO2 + NADH + H+ (R00214, EC 1.1.1.38). Catalysed by malate dehydrogenase (oxaloacetate-decarboxylating): me2 (118115096).
  Pyruvate => Oxaloacetate. ATP + Pyruvate + HCO3- <=> ADP + Orthophosphate + Oxaloacetate (R00344, EC 6.4.1.1). Catalysed by pyruvate carboxylase: pcxb (118102797).
  Acetyl-CoA => Malonyl-CoA. ATP + Acetyl-CoA + HCO3- <=> ADP + Orthophosphate + Malonyl-CoA (R00742, EC 6.4.1.2). Catalysed by acetyl-CoA carboxylase / biotin carboxylase 2: acacb (118114652); acetyl-CoA carboxylase / biotin carboxylase 1: acaca (118122026).
  (R)-Lactate => Pyruvate. (R)-Lactate + 2 Ferricytochrome c <=> Pyruvate + 2 Ferrocytochrome c + 2 H+ (R00197, EC 1.1.2.4). Catalysed by D-lactate dehydrogenase (cytochrome): ldhd (118110224).
  Phosphoenolpyruvate => Pyruvate. Nucleoside triphosphate + Pyruvate <=> NDP + Phosphoenolpyruvate (R02320, EC 2.7.1.40). Catalysed by pyruvate kinase: pkma, 118109139, pklr.
  Oxaloacetate <=> Phosphoenolpyruvate. GTP + Oxaloacetate <=> GDP + Phosphoenolpyruvate + CO2 (R00431, EC 4.1.1.32). Catalysed by phosphoenolpyruvate carboxykinase (GTP): pck2 (118098793), pck1 (118101924).
  Oxaloacetate <=> Phosphoenolpyruvate. ITP + Oxaloacetate <=> IDP + Phosphoenolpyruvate + CO2 (R00726, EC 4.1.1.32). Catalysed by phosphoenolpyruvate carboxykinase (GTP): pck2, pck1.
  (S)-Malate <=> Fumarate. (S)-Malate <=> Fumarate + H2O (R01082, EC 4.2.1.2). Catalysed by fumarate hydratase, class II: fh (118120747).
  (S)-Lactate <=> Pyruvate. (S)-Lactate + NAD+ <=> Pyruvate + NADH + H+ (R00703, EC 1.1.1.27). Catalysed by L-lactate dehydrogenase: ldhba (118102021), ldha (118109903), 118110272.
  Ethanol <=> Acetaldehyde. Ethanol + NADP+ <=> Acetaldehyde + NADPH + H+ (R00746, EC 1.1.1.2). Catalysed by alcohol dehydrogenase (NADP+): akr1a1a (118115081), akr1a1b (118121428).
  Acetaldehyde <=> Acetate. Acetaldehyde + NAD+ + H2O <=> Acetate + NADH + H+ (R00710, EC 1.2.1.3). Catalysed by aldehyde dehydrogenase (NAD+): 118105798, 118105799, 118114239, aldh3a2b (118122599), aldh16a1 (118123683); aldehyde dehydrogenase family 9 member A1: aldh9a1b (118117824), aldh9a1a.1 (118121327); aldehyde dehydrogenase family 7 member A1: aldh7a1 (118120794).
  Ethanol <=> Acetaldehyde. Ethanol + NAD+ <=> Acetaldehyde + NADH + H+ (R00754, EC 1.1.1.1). Catalysed by S-(hydroxymethyl)glutathione dehydrogenase / alcohol dehydrogenase: 118112491, 118112623, 118115875, 118116977.
  (R)-S-Lactoylglutathione => (R)-Lactate. (R)-S-Lactoylglutathione + H2O <=> Glutathione + (R)-Lactate (R01736, EC 3.1.2.6). Catalysed by hydroxyacylglutathione hydrolase: hagh (118123417).
  (R)-Lactaldehyde <=> Methylglyoxal. (R)-Lactaldehyde + NAD+ <=> Methylglyoxal + NADH + H+ (R02527, EC 1.1.1.79). Catalysed by glyoxylate/hydroxypyruvate reductase: grhprb (118100636), grhpra (118112167).
  (R)-S-Lactoylglutathione <=> Methylglyoxal. (R)-S-Lactoylglutathione <=> Glutathione + Methylglyoxal (R02530, EC 4.4.1.5). Catalysed by lactoylglutathione lyase: 118099507, 118113565.

## Modules complete in this genome
  Pyruvate oxidation, pyruvate => acetyl-CoA (M00307)
